L-threonine biosynthesis in Drepanopeziza brunnea f. sp. 'multigermtubi' MB_m1

Class: Amino-acid biosynthesis. Proteins placed by automatic annotation (unreviewed entries).

Sub-pathway: L-threonine from L-aspartate
Step 3 of 5: homoserine dehydrogenase (EC 1.1.1.3). Genes: MBM_06029 (K1X5T8)
  L-homoserine + NADP(+) = L-aspartate 4-semialdehyde + NADPH + H(+) [RHEA:15761]
Step 4 of 5: homoserine kinase (EC 2.7.1.39). Genes: MBM_03799 (K1WZF6)
  L-homoserine + ATP = O-phospho-L-homoserine + ADP + H(+) [RHEA:13985]
Step 5 of 5: threonine synthase (EC 4.2.3.1). Genes: MBM_05197 (K1X7W4)
  O-phospho-L-homoserine + H2O = L-threonine + phosphate [RHEA:10840]
